Thiamine diphosphate biosynthesis in Xenorhabdus cabanillasii

Class: Cofactor biosynthesis. Proteins placed by automatic annotation (unreviewed entries).

Sub-pathway: thiamine phosphate from 4-amino-2-methyl-5-diphosphomethylpyrimidine and 4-methyl-5-(2-phosphoethyl)-thiazole
Step 1 of 1: thiamine phosphate synthase (EC 2.5.1.3). Genes: thiE (BDD26_1536, A0A3D9UBH2)
  2-(2-carboxy-4-methylthiazol-5-yl)ethyl phosphate + 4-amino-2-methyl-5-(diphosphooxymethyl)pyrimidine + 2 H(+) = thiamine phosphate + CO2 + diphosphate [RHEA:47848]
  4-methyl-5-(2-phosphooxyethyl)-thiazole + 4-amino-2-methyl-5-(diphosphooxymethyl)pyrimidine + H(+) = thiamine phosphate + diphosphate [RHEA:22328]
  2-[(2R,5Z)-2-carboxy-4-methylthiazol-5(2H)-ylidene]ethyl phosphate + 4-amino-2-methyl-5-(diphosphooxymethyl)pyrimidine + 2 H(+) = thiamine phosphate + CO2 + diphosphate [RHEA:47844]

Sub-pathway: thiamine phosphate from thiamine
Step 1 of 1: thiamine kinase (EC 2.7.1.89). Genes: thiK (BDD26_2651, A0A3D9UEK5)
  thiamine + ATP = thiamine phosphate + ADP + H(+) [RHEA:12012]

Sub-pathway: thiamine diphosphate from thiamine phosphate
Step 1 of 1: thiamine-phosphate kinase (EC 2.7.4.16). Genes: thiL (BDD26_0888, A0A3D9U9W5)
  thiamine phosphate + ATP = thiamine diphosphate + ADP [RHEA:15913]

Not placed at a step:
Member: tRNA uracil 4-sulfurtransferase (EC 2.8.1.4). Genes: thiI (BDD26_1836, A0A3D9UC65)
  [ThiI sulfur-carrier protein]-S-sulfanyl-L-cysteine + a uridine in tRNA + 2 reduced [2Fe-2S]-[ferredoxin] + ATP + H(+) = [ThiI sulfur-carrier protein]-L-cysteine + a 4-thiouridine in tRNA + 2 oxidized [2Fe-2S]-[ferredoxin] + AMP + diphosphate [RHEA:24176]
  [ThiS sulfur-carrier protein]-C-terminal Gly-Gly-AMP + S-sulfanyl-L-cysteinyl-[cysteine desulfurase] + AH2 = [ThiS sulfur-carrier protein]-C-terminal-Gly-aminoethanethioate + L-cysteinyl-[cysteine desulfurase] + A + AMP + 2 H(+) [RHEA:43340]
Member: phosphomethylpyrimidine synthase (EC 4.1.99.17). Genes: thiC (BDD26_1537, A0A3D9UBS9)
  5-amino-1-(5-phospho-beta-D-ribosyl)imidazole + S-adenosyl-L-methionine = 4-amino-2-methyl-5-(phosphooxymethyl)pyrimidine + CO + 5'-deoxyadenosine + formate + L-methionine + 3 H(+) [RHEA:24840]
Member: thiazole synthase (EC 2.8.1.10). Genes: thiG (BDD26_1533, A0A3D9UJQ0)
  [ThiS sulfur-carrier protein]-C-terminal-Gly-aminoethanethioate + 2-iminoacetate + 1-deoxy-D-xylulose 5-phosphate = [ThiS sulfur-carrier protein]-C-terminal Gly-Gly + 2-[(2R,5Z)-2-carboxy-4-methylthiazol-5(2H)-ylidene]ethyl phosphate + 2 H2O + H(+) [RHEA:26297]
Other members. Genes: BDD26_2678 (A0A3D9UMJ1)
